Organism: Photobacterium proteolyticum. Proteins placed by automatic annotation (unreviewed entries).

Sub-pathway: phenylpyruvate from prephenate
Step 1 of 1: prephenate dehydratase (EC 4.2.1.51); chorismate mutase (EC 5.4.99.5). Genes: BIT28_27865 (A0A1Q9GTP1)
  prephenate + H(+) = 3-phenylpyruvate + CO2 + H2O [RHEA:21648]
  chorismate = prephenate [RHEA:13897]

Pathway: L-phenylalanine biosynthesis (amino-acid biosynthesis) in Photobacterium proteolyticum.
